Organism: Lolium perenne
Source: MapMan bin assignment (PLAZA 5.0)

Genes assigned to this bin (1):
- V3.Lp_chr3_0G17624

MapMan bin: Protein biosynthesis > ribosome biogenesis > rRNA biosynthesis > post-transcriptional rRNA modification > methylation > C/D small nucleolar ribonucleoprotein (snoRNP) rRNA methylation complex > auxiliary assembly component NUFIP
Identifier: 17.1.1.2.1.5.5
Parent bin: Protein biosynthesis > ribosome biogenesis > rRNA biosynthesis > post-transcriptional rRNA modification > methylation > C/D small nucleolar ribonucleoprotein (snoRNP) rRNA methylation complex
